Aminobenzoate degradation - Corynebacterium singulare
KEGG pathway csx00627
Organism: Corynebacterium singulare (Prokaryotes > Bacteria > Actinomycetota > Corynebacterium)
The steps and any description are KEGG's general ones. This genome's genes are matched to them by orthology.
Class: Metabolism > Xenobiotics biodegradation and metabolism

## Reactions
  Benzoyl phosphate => Benzoate. Benzoyl phosphate + H2O <=> Benzoate + Orthophosphate (R01421, EC 3.6.1.7). Catalysed by acylphosphatase: CSING_08685.
  Benzamide => Benzoate. Benzamide + H2O <=> Benzoate + Ammonia (R05590, EC 3.5.1.4). Catalysed by amidase: CSING_12525.
